L-valine biosynthesis in Rhizobium chutanense

Class: Amino-acid biosynthesis. Proteins placed by automatic annotation (unreviewed entries).

Sub-pathway: L-valine from pyruvate
Step 1 of 4: acetolactate synthase (EC 2.2.1.6). Genes: ilvB (CO666_28025, A0A2A6J490), CO666_02765 (A0A2A6JGS0), CO666_02770 (A0A2A6JHP0)
  2 pyruvate + H(+) = (2S)-2-acetolactate + CO2 [RHEA:25249]
Step 2 of 4: ketol-acid reductoisomerase (NADP(+)) (EC 1.1.1.86); ketol-acid reductoisomerase [NAD(P)(+)] (EC 1.1.1.383). Genes: ilvC (CO666_02575, A0A2A6JHU8)
  (2R)-2,3-dihydroxy-3-methylbutanoate + NADP(+) = (2S)-2-acetolactate + NADPH + H(+) [RHEA:22068]
  (2R,3R)-2,3-dihydroxy-3-methylpentanoate + NADP(+) = (S)-2-ethyl-2-hydroxy-3-oxobutanoate + NADPH + H(+) [RHEA:13493]
Step 3 of 4: dihydroxy-acid dehydratase (EC 4.2.1.9). Genes: ilvD (CO666_31070, A0A2A6J2H8)
  (2R)-2,3-dihydroxy-3-methylbutanoate = 3-methyl-2-oxobutanoate + H2O [RHEA:24809]
  (2R,3R)-2,3-dihydroxy-3-methylpentanoate = (S)-3-methyl-2-oxopentanoate + H2O [RHEA:27694]
Step 4 of 4: branched-chain-amino-acid transaminase (EC 2.6.1.42). Genes: CO666_02540 (A0A2A6JIQ4)
  L-leucine + 2-oxoglutarate = 4-methyl-2-oxopentanoate + L-glutamate [RHEA:18321]
  L-valine + 2-oxoglutarate = 3-methyl-2-oxobutanoate + L-glutamate [RHEA:24813]
  L-isoleucine + 2-oxoglutarate = (S)-3-methyl-2-oxopentanoate + L-glutamate [RHEA:24801]
